Organism: Cyanidioschyzon merolae
Source: MapMan bin assignment (Mercator4 X4, Ensembl Plants 39)

Phospholipid flippase complex (3):
CYME_CMR306C, CYME_CMS375C, CYME_CMT246C

MapMan bin: Solute transport > primary active transport > P-type ATPase superfamily > P4 family
Identifier: 24.1.2.4
Parent bin: Solute transport > primary active transport > P-type ATPase superfamily
Child terms with annotated genes: Solute transport > primary active transport > P-type ATPase superfamily > P4 family > phospholipid flippase complex (3)
